Pathway: Aminobenzoate degradation - Sodalis praecaptivus
KEGG pathway sod00627
Organism: Sodalis praecaptivus (Prokaryotes > Bacteria > Enterobacteria > Sodalis)
Derived from the reference map by orthology, which does not show that the pathway is active here.
Class: Metabolism > Xenobiotics biodegradation and metabolism

Reactions
Benzoyl phosphate => Benzoate. Benzoyl phosphate + H2O <=> Benzoate + Orthophosphate (R01421, EC 3.6.1.7). Catalysed by acylphosphatase: yccX (Sant_2583).
4-Hydroxyphenylglyoxylate => 4-Hydroxybenzaldehyde. 4-Hydroxyphenylglyoxylate <=> 4-Hydroxybenzaldehyde + CO2 (R02672, EC 4.1.1.7). Catalysed by benzoylformate decarboxylase: Sant_P0209.
alpha-Oxo-benzeneacetic acid => Benzaldehyde. alpha-Oxo-benzeneacetic acid <=> Benzaldehyde + CO2 (R01764, EC 4.1.1.7). Catalysed by benzoylformate decarboxylase: Sant_P0209.
Phenol => 4-Hydroxybenzoate. 4-Hydroxybenzoate <=> Phenol + CO2 (R01238, EC 4.1.1.61). Catalysed by flavin prenyltransferase: ubiX2 (Sant_3529), ubiX1 (Sant_1324).
2-Pyrone-4,6-dicarboxylate => (1E)-4-Oxobut-1-ene-1,2,4-tricarboxylate. 2-Pyrone-4,6-dicarboxylate + H2O <=> (1E)-4-Oxobut-1-ene-1,2,4-tricarboxylate (R04277, EC 3.1.1.57). Catalysed by 2-pyrone-4,6-dicarboxylate lactonase: Sant_P0178.
Gallate => 1,2,3-Trihydroxybenzene. Gallate <=> 1,2,3-Trihydroxybenzene + CO2 (R03247, EC 4.1.1.59). Catalysed by gallate decarboxylase subunit C: Sant_3530.
